A KEGG organism pathway
Organism: Vibrio splendidus (Prokaryotes > Bacteria > other Gammaproteobacteria > Vibrio)
Genes are placed on KEGG's reference pathway by orthology. The organism may not use every step.

Reactions:
Phenylpyruvate <=> L-Phenylalanine. L-Phenylalanine + 2-Oxoglutarate <=> Phenylpyruvate + L-Glutamate (R00694, EC 2.6.1.1, 2.6.1.57, 2.6.1.9). Catalysed by aspartate aminotransferase: LTQ54_20640; histidinol-phosphate aminotransferase: hisC (LTQ54_03285), hisC (LTQ54_14645); aromatic-amino-acid transaminase: LTQ54_02475.
D-Phenylalanine => Phenylpyruvate. D-Phenylalanine + H2O + Quinone <=> Phenylpyruvate + Ammonia + Hydroquinone (R01374, EC 1.4.5.1). Catalysed by D-amino-acid dehydrogenase: LTQ54_14545.
Phenylpyruvate => 2-Hydroxyphenylacetate. Phenylpyruvate + Oxygen <=> 2-Hydroxyphenylacetate + CO2 (R01372, EC 1.13.11.27). Catalysed by 4-hydroxyphenylpyruvate dioxygenase: hppD (LTQ54_16855).
L-Phenylalanine => N-Acetyl-L-phenylalanine. Acetyl-CoA + L-Phenylalanine <=> CoA + N-Acetyl-L-phenylalanine (R00693, EC 2.3.1.53). Catalysed by L-phenylalanine/L-methionine N-acetyltransferase: LTQ54_01540, LTQ54_21585.
L-Phenylalanine => L-Tyrosine. Tetrahydrobiopterin + L-Phenylalanine + Oxygen <=> Dihydrobiopterin + L-Tyrosine + H2O (R01795, EC 1.14.16.1). Catalysed by phenylalanine-4-hydroxylase: phhA (LTQ54_16885).

This pathway is Phenylalanine metabolism - Vibrio splendidus.
KEGG pathway vsl00360
Class: Metabolism > Amino acid metabolism
